Pyrimidine biosynthesis in Petroclostridium X23

Genome GCF_030013905.1 (Clostridia); 8 of 10 orthologous groups present.

- PyrB, Asparta (COG0540; Hte carbamoyltransferase, catalytic subunit): QKW49_RS01895 (WP_282865903.1, 313 aa)
- AllB, Dihydroorotase (COG0044; EC 3.5.2.3): QKW49_RS01890 (WP_282865902.1, 430 aa), QKW49_RS07630 (WP_282866946.1, 452 aa), QKW49_RS07640 (WP_282866948.1, 453 aa), QKW49_RS11240 (WP_282867623.1, 472 aa)
  (S)-dihydroorotate + H2O = N-carbamoyl-L-aspartate + H(+)
- PyrD, Dihydroorotate dehydrogenase (COG0167; EC 1.3.5.2): QKW49_RS01865 (WP_282868037.1, 300 aa)
  (S)-dihydroorotate + a quinone = orotate + a quinol
- PyrE, Orotate phosphoribosyltransferase (COG0461; EC 2.4.2.10): QKW49_RS01855 (WP_282868036.1, 192 aa)
  orotidine 5'-phosphate + diphosphate = orotate + 5-phospho-alpha-D-ribose 1-diphosphate
- PyrF, Orotidine-5'-phosphate decarboxylase (COG0284; EC 4.1.1.23): QKW49_RS01885 (WP_282865901.1, 304 aa)
  orotidine 5'-phosphate + H(+) = UMP + CO2
- Adk, Adenylate kinase (COG0563; EC 2.7.4.3): QKW49_RS05180 (WP_282866495.1, 221 aa), QKW49_RS12430 (WP_282867871.1, 211 aa)
  AMP + ATP = 2 ADP
- PyrH, Uridylate kinase (COG0528; EC 2.7.4.22): QKW49_RS24775 (WP_282865312.1, 244 aa)
  UMP + ATP = UDP + ADP
- PyrG, CTP synthase (UTP-ammonia lyase) (COG0504; EC 6.3.4.2): QKW49_RS16305 (WP_282863724.1, 537 aa)
  UTP + L-glutamine + ATP + H2O = CTP + L-glutamate + ADP + phosphate + 2 H(+)
Not found in this genome: PyrC (COG0418), Ndk (COG0105)
